Thiamine diphosphate biosynthesis in Trichlorobacter lovleyi SZ

Class: Cofactor biosynthesis. Proteins placed by automatic annotation (unreviewed entries).

Sub-pathway: thiamine phosphate from 4-amino-2-methyl-5-diphosphomethylpyrimidine and 4-methyl-5-(2-phosphoethyl)-thiazole
Step 1 of 1: thiamine phosphate synthase (EC 2.5.1.3). Genes: thiE (Glov_2763, B3E7F9)
  4-methyl-5-(2-phosphooxyethyl)-thiazole + 4-amino-2-methyl-5-(diphosphooxymethyl)pyrimidine + H(+) = thiamine phosphate + diphosphate [RHEA:22328]
  2-(2-carboxy-4-methylthiazol-5-yl)ethyl phosphate + 4-amino-2-methyl-5-(diphosphooxymethyl)pyrimidine + 2 H(+) = thiamine phosphate + CO2 + diphosphate [RHEA:47848]
  2-[(2R,5Z)-2-carboxy-4-methylthiazol-5(2H)-ylidene]ethyl phosphate + 4-amino-2-methyl-5-(diphosphooxymethyl)pyrimidine + 2 H(+) = thiamine phosphate + CO2 + diphosphate [RHEA:47844]
Step 1 of 1: thiamine phosphate synthase (EC 2.5.1.3). Genes: thiE (Glov_0037, B3E9A9)
  2-(2-carboxy-4-methylthiazol-5-yl)ethyl phosphate + 4-amino-2-methyl-5-(diphosphooxymethyl)pyrimidine + 2 H(+) = thiamine phosphate + CO2 + diphosphate [RHEA:47848]
  4-methyl-5-(2-phosphooxyethyl)-thiazole + 4-amino-2-methyl-5-(diphosphooxymethyl)pyrimidine + H(+) = thiamine phosphate + diphosphate [RHEA:22328]
  2-[(2R,5Z)-2-carboxy-4-methylthiazol-5(2H)-ylidene]ethyl phosphate + 4-amino-2-methyl-5-(diphosphooxymethyl)pyrimidine + 2 H(+) = thiamine phosphate + CO2 + diphosphate [RHEA:47844]

Sub-pathway: thiamine diphosphate from thiamine phosphate
Step 1 of 1: thiamine-phosphate kinase (EC 2.7.4.16). Genes: thiL (Glov_2805, B3E7K1)
  thiamine phosphate + ATP = thiamine diphosphate + ADP [RHEA:15913]

Not placed at a step:
Member: phosphomethylpyrimidine synthase (EC 4.1.99.17). Genes: thiC (Glov_2764, B3E7G0)
  5-amino-1-(5-phospho-beta-D-ribosyl)imidazole + S-adenosyl-L-methionine = 4-amino-2-methyl-5-(phosphooxymethyl)pyrimidine + CO + 5'-deoxyadenosine + formate + L-methionine + 3 H(+) [RHEA:24840]
Member: thiazole synthase (EC 2.8.1.10). Genes: thiG (Glov_0036, B3E9A8)
  [ThiS sulfur-carrier protein]-C-terminal-Gly-aminoethanethioate + 2-iminoacetate + 1-deoxy-D-xylulose 5-phosphate = [ThiS sulfur-carrier protein]-C-terminal Gly-Gly + 2-[(2R,5Z)-2-carboxy-4-methylthiazol-5(2H)-ylidene]ethyl phosphate + 2 H2O + H(+) [RHEA:26297]
